pinocembrin C-glucosylation

Organism: Kalanchoe fedtschenkoi
Source: KfedtschenkoiCyc enzyme list, placed on PMN pathways by enzyme name (computationally predicted pathway/genome database)

Steps:
1. (2S)-pinocembrin + a reduced [NADPH-hemoprotein reductase] + dioxygen => 2,5,7-trihydroxyflavanone + an oxidized [NADPH-hemoprotein reductase] + H2O (EC 1.14.14.162; RXN-14083)
   no enzyme is linked to this step in the database
2. 2,5,7-trihydroxyflavanone + H+ <=> 1-phenyl-3-(2,4,6-trihydroxyphenyl)propane-1,3-dione (RXN-14084; spontaneous)
3. UDP-α-D-glucose + 1-phenyl-3-(2,4,6-trihydroxyphenyl)propane-1,3-dione => 1-phenyl-3-(3-C-glucosyl-2,4,6-trihydroxyphenyl)propane-1,3-dione + UDP + H+ (EC 2.4.1.360; RXN-14085)
   enzyme: 1-phenyl-3-(2,4,6-trihydroxyphenyl)propane-1,3-dione 3-C-glucosyltransferase, encoded by Kaladp0040s0002, Kaladp0046s0019
4. 1-phenyl-3-(3-C-glucosyl-2,4,6-trihydroxyphenyl)propane-1,3-dione => 8-C-glucosyl chrysin + H2O (EC 4.2.1.M14; RXN-14087)
   no enzyme is linked to this step in the database
5. 1-phenyl-3-(3-C-glucosyl-2,4,6-trihydroxyphenyl)propane-1,3-dione => H+ + 6-C-glucosyl chrysin + H2O (EC 4.2.1.M14; RXN-14088)
   no enzyme is linked to this step in the database
   follows step 3

Genes (2): Kaladp0040s0002, Kaladp0046s0019

Identifier: PWY-7189
Synonyms: C-glucosylchrysin biosynthesis
Pathway class: Flavone Biosynthesis
Linked pathways: (2S)-pinocembrin -> pinobanksin biosynthesis
Expected taxonomic range: Viridiplantae
Expected taxonomic range: Viridiplantae
References: PMID 17404902, 1824129, 16651765, 12026171, 11172671, 20647377, 19411659, 16494903

Summary (from the reference record of this pathway):
C-glycosides are widespread in the plant kingdom and have been shown to occur in at least 20 families of angiosperms. Moreover, they have also been found in insects and microbes [PMID 17404902] and are attributed to a broad range of biological activities. They act as antioxidants [PMID 1824129], show antimicrobial activity [PMID 16651765], facilitate mycorrhizal symbioses [PMID 12026171], screen and protect from UV and are valuable agents in preventing lipoprotein oxidation and cancer development [PMID 11172671] in humans. C-glycosideflavonoids represent the largest group of C-glycosides in plants and are especially dominant in cereals such as maize, wheat and rice [PMID 17404902]. The special attachment of the aglycone directly to the C1 of the pyranose ring of a sugar confers high structural stability to the C-glycosides which even withstand acidic treatment. The pathway has been shown to proceed via 2-hydroxyflavanone precursors. This first committed reaction of the pathway is catalyzed by a flavanone 2-hydroxylase which hydoxylates the corresponding flavanones [PMID 20647377]. The C-glycosyltransferase only acts on the open form of the 2-hydroxyflavanones, i.e. dibenzoylmethane tautomers which are subsequently glycosylated in either the 6C or 8C position of the A ring [PMID 19411659]. In vitro experiments showed that upon acidic treatment the 2-hydroxyflavanone glucosides were dehydrated to the corresponding flavones forming a mixture of 6C and 8C-glycosylflavones. However, in planta experiments demonstrated the existence of a C-glycosylflavanone dehydratase which preferentially catalyzed the formation of 6C-glycosylflavones [PMID 19411659]. C-glycosylflavones extracted from rice revealed a pattern of β-D-glucose attached to 6C and β-D-arabinopyranose attached to 8C of the A-ring whereas in wheat the pattern was β-D-glucose in 6C and β-D-xylopyranose in the 8C position [PMID 16494903]. To date the characterized C-glycosyltransferases only act on UDP-α-D-glucose in vitro [PMID 19411659] and the question whether or not one or more C-glycosyltransferases are involved in the pathway remains to be shown. Besides 8C-hexosyl chrysin and 6C-hexosyl chrysin various other C-glycosylflavones in cereals are produced from either (2S)-naringenin (see C-glycosylflavone biosynthesis I) or eriodictyol (see C-glycosylflavone biosynthesis II).
